Pathway: alpha-Linolenic acid metabolism - Bacteroidetes bacterium
KEGG pathway bbau00592
Organism: Bacteroidetes bacterium (Prokaryotes > Bacteria > Bacteroidota > unclassified Bacteroidetes)
The steps and any description are KEGG's general ones. This genome's genes are matched to them by orthology.
Class: Metabolism > Lipid metabolism

[Reactions]
- 3-Oxo-OPC8-CoA => OPC6-CoA. OPC6-CoA + Acetyl-CoA <=> CoA + 3-Oxo-OPC8-CoA (R07891, EC 2.3.1.16). Catalysed by acetyl-CoA acyltransferase: AEM51_04055.
- 3-Oxo-OPC6-CoA => OPC4-CoA. OPC4-CoA + Acetyl-CoA <=> CoA + 3-Oxo-OPC6-CoA (R07895, EC 2.3.1.16). Catalysed by acetyl-CoA acyltransferase: AEM51_04055.
- 3-Oxo-OPC4-CoA => (+)-7-Isojasmonic acid CoA. (+)-7-Isojasmonic acid CoA + Acetyl-CoA <=> CoA + 3-Oxo-OPC4-CoA (R07899, EC 2.3.1.16). Catalysed by acetyl-CoA acyltransferase: AEM51_04055.
